A KEGG organism pathway
Organism: Gossypium arboreum (tree cotton) (Eukaryotes > Plants > Eudicots > Mallow family)
Genes are placed on KEGG's reference pathway by orthology. The organism may not use every step.

[Reactions]
  L-Tryptophan => Tryptamine. L-Tryptophan <=> Tryptamine + CO2 (R00685, EC 4.1.1.105, 4.1.1.28). Catalysed by aromatic-L-amino-acid/L-tryptophan decarboxylase: 108457905, 108458473, 108463634, 108481301, 108482315.

This pathway is Indole alkaloid biosynthesis - Gossypium arboreum (tree cotton).
KEGG pathway gab00901
Class: Metabolism > Biosynthesis of other secondary metabolites
